DTTP biosynthesis in Pseudomonas prosekii

Class: Pyrimidine metabolism. Proteins placed by automatic annotation (unreviewed entries).

Member: thymidylate synthase (EC 2.1.1.45). Genes: thyA (CS078_02460, A0A3L8CXJ9)
  dUMP + (6R)-5,10-methylene-5,6,7,8-tetrahydrofolate = 7,8-dihydrofolate + dTMP [RHEA:12104]
